Folate biosynthesis in Collimonas fungivorans (strain Ter331)
Subsystem of Path2Models BMID000000142025, a genome-scale metabolic model of Collimonas fungivorans (strain Ter331). It holds 28 reactions and 29 genes.
The model assigns no subsystems; reactions are grouped by the KEGG pathway of their KEGG reaction, so a group may be only a fragment of its pathway. Arrows are two-way because the pipeline did not curate directions.

1. dihydrofolate:NAD+ oxidoreductase (MNXR14999_i), EC 1.5.1.3
   H(+) + NADH(2-) + folate ⇌ dihydrofolate(2-) + NAD(+)  (intracellular)
   Genes: CFU_1428

2. 5,6,7,8-tetrahydrofolate:NAD+ oxidoreductase (MNXR14705_i), EC 1.5.1.3
   H(+) + NADH(2-) + dihydrofolate(2-) ⇌ (6S)-5,6,7,8-tetrahydrofolate + NAD(+)  (intracellular)
   Genes: CFU_1428

3. 5,6,7,8-tetrahydrofolate:NAD+ oxidoreductase (MNXR14706_i), EC 1.5.1.3
   2 H(+) + 2 NADH(2-) + folate ⇌ (6S)-5,6,7,8-tetrahydrofolate + 2 NAD(+)  (intracellular)
   Genes: CFU_1428

4. 5,6,7,8-tetrahydrofolate:NADP+ oxidoreductase (MNXR1561_i), EC 1.5.1.3
   H(+) + dihydrofolate(2-) + NADPH ⇌ NADP(+) + (6S)-5,6,7,8-tetrahydrofolate  (intracellular)
   Genes: CFU_1428 or MetaCyc_GJNH_1435_MONOMER

5. dihydrofolate:NADP+ oxidoreductase (MNXR2269_i), EC 1.5.1.3
   H(+) + NADPH + folate ⇌ dihydrofolate(2-) + NADP(+)  (intracellular)
   Genes: CFU_1428

6. 7,8-dihydropteroate:L-glutamate ligase (ADP-forming) (MNXR32670_i), EC 6.3.2.12, 6.3.2.17
   H(+) + dihydrofolate(2-) + ADP + phosphate ⇌ ATP + L-glutamate + 7,8-dihydropteroate  (intracellular)
   Genes: CFU_1876 or MetaCyc_GJNH_1889_MONOMER

7. 2-amino-4-hydroxy-6-hydroxymethyl-7,8-dihydropteridine-diphosphate:4-aminobenzoate 2-amino-4-hydroxydihydropteridine-6-methenyltransferase (MNXR55231_i), EC 2.5.1.15
   2-Amino-4-hydroxy-6-hydroxymethyl-7,8-dihydropteridine diphosphate + 4-aminobenzoate ⇌ diphosphate(3-) + 7,8-dihydropteroate  (intracellular)
   Genes: CFU_2496 or MetaCyc_GJNH_2513_MONOMER

8. 2-amino-4-hydroxy-6-hydroxymethyl-7,8-dihydropteridine:4-aminobenzoate 2-amino-4-hydroxydihydropteridine-6-methenyltransferase (MNXR1587_i), EC 2.5.1.15
   H2O + 7,8-dihydropteroate ⇌ 4-aminobenzoate + 2-amino-6-(hydroxymethyl)-7,8-dihydropteridin-4-ol  (intracellular)
   Genes: CFU_2496

9. ATP:2-amino-4-hydroxy-6-hydroxymethyl-7,8-dihydropteridine 6'-pyrophosphotransferase (MNXR55638_i), EC 2.7.6.3
   H(+) + 2-Amino-4-hydroxy-6-hydroxymethyl-7,8-dihydropteridine diphosphate + AMP ⇌ ATP + 2-amino-6-(hydroxymethyl)-7,8-dihydropteridin-4-ol  (intracellular)
   Genes: CFU_3838 or MetaCyc_GJNH_3874_MONOMER

10. 2-amino-4-hydroxy-6-(D-erythro-1,2,3-trihydroxypropyl)-7,8-dihydropteridine glycolaldehyde-lyase (MNXR1567_i), EC 4.1.2.25
   7,8-dihydroneopterin ⇌ glycolaldehyde + 2-amino-6-(hydroxymethyl)-7,8-dihydropteridin-4-ol  (intracellular)
   Genes: CFU_0378 or CFU_3078 or MetaCyc_GJNH_377_MONOMER or MetaCyc_GJNH_3100_MONOMER

11. 4-amino-4-deoxychorismate pyruvate-lyase (MNXR467_i), EC 4.1.3.38
   H(+) + pyruvate + 4-aminobenzoate ⇌ 4-amino-4-deoxychorismate(1-)  (intracellular)
   Genes: CFU_1180 or MetaCyc_GJNH_1187_MONOMER

12. chorismate:L-glutamine aminotransferase (MNXR30623_i), EC 2.6.1.85
   chorismate(2-) + L-glutamine zwitterion ⇌ 4-amino-4-deoxychorismate(1-) + L-glutamate  (intracellular)
   Genes: CFU_1180 or MetaCyc_GJNH_703_MONOMER

13. Tetrahydrofolyl-[Glu](n):L-glutamate gamma-ligase (ADP-forming) (MNXR36005_i), EC 6.3.2.17
   Tetrahydrofolyl-[Glu](n) + ATP + L-glutamate ⇌ Tetrahydrofolyl-[Glu](n) + ADP + phosphate  (intracellular)
   Genes: CFU_1876

14. Tetrahydrofolate:L-glutamate gamma-ligase (ADP-forming) (MNXR55940_i), EC 6.3.2.17
   ATP + (6S)-5,6,7,8-tetrahydrofolate + L-glutamate ⇌ a tetrahydrofolate-glutamate + ADP + phosphate  (intracellular)
   Genes: CFU_1876

15. GTP 8,9-lyase (cyclic pyranopterin monophosphate-forming) (MNXR61132_i), EC 4.1.99.18
   H2O + GTP ⇌ diphosphate(3-) + cyclic pyranopterin monophosphate hydrate  (intracellular)
   Genes: CFU_2895

16. R09395 (MNXR61133_i)
   cyclic pyranopterin monophosphate hydrate + 2 a sulfur acceptor ⇌ Molybdopterin  (intracellular)
   Genes: CFU_2309 or CFU_2310

17. R04638 (MNXR1717_i), EC 3.6.1.-, 3.6.1.n4
   H2O + 7,8-dihydroneopterin 3'-triphosphate(4-) ⇌ H(+) + diphosphate(3-) + 7,8-dihydroneopterin 3'-phosphate(2-)  (intracellular)
   Genes: MetaCyc_GJNH_655_MONOMER

18. R04621 (MNXR1716_i), EC 3.6.1.-
   phosphate + 7,8-dihydroneopterin ⇌ 7,8-dihydroneopterin 3'-phosphate(2-) + H2O  (intracellular)

19. 5,6,7,8-tetrahydrofolate:NADP+ oxidoreductase (MNXR14707_i), EC 1.5.1.3
   2 H(+) + 2 NADPH + folate ⇌ 2 NADP(+) + (6S)-5,6,7,8-tetrahydrofolate  (intracellular)
   Genes: CFU_1428

20. 7-aminomethyl-7-carbaguanine:NADP+ oxidoreductase (MNXR8748_i), EC 1.7.1.13
   3 H(+) + 7-cyano-7-deazaguanine + 2 NADPH ⇌ 7-ammoniomethyl-7-deazaguanine + 2 NADP(+)  (intracellular)
   Genes: CFU_0623 or MetaCyc_GJNH_625_MONOMER

21. GTP 8,9-hydrolase (MNXR59148_i), EC 3.5.4.16
   H(+) + H2O + GTP ⇌ Formamidopyrimidine nucleoside triphosphate  (intracellular)
   Genes: CFU_3208

22. formamidopyrimidine nucleoside triphosphate amidohydrolase (MNXR59764_i), EC 3.5.4.16
   H2O + Formamidopyrimidine nucleoside triphosphate ⇌ 2 H(+) + formate + triaminopyrimidine triphosphate  (intracellular)
   Genes: CFU_3208

23. 2,5-Diaminopyrimidine nucleoside triphosphate mutase (MNXR59765_i), EC 3.5.4.16
   H(+) + triaminopyrimidine triphosphate ⇌ 2,5-Diamino-6-(5'-triphosphoryl-3',4'-trihydroxy-2'-oxopentyl)- amino-4-oxopyrimidine  (intracellular)
   Genes: CFU_3208

24. 2-Amino-4-hydroxy-6-(erythro-1,2,3-trihydroxypropyl) dihydropteridine triphosphate hydrolase (MNXR59688_i), EC 3.5.4.16
   H(+) + H2O + 7,8-dihydroneopterin 3'-triphosphate(4-) ⇌ 2,5-Diamino-6-(5'-triphosphoryl-3',4'-trihydroxy-2'-oxopentyl)- amino-4-oxopyrimidine  (intracellular)
   Genes: CFU_3208

25. 7-carboxy-7-carbaguanine:ammonia ligase (ADP-forming) (MNXR19155_i), EC 6.3.4.20
   H(+) + H2O + 7-cyano-7-deazaguanine + ADP + phosphate ⇌ NH4(+) + ATP + 7-carboxy-7-deazaguanine  (intracellular)
   Genes: CFU_4016

26. 2-Amino-4-hydroxy-6-(erythro-1,2,3-trihydroxypropyl) dihydropteridine triphosphate phosphohydrolase (alkaline optimum) (MNXR603_i), EC 3.1.3.1
   3 H2O + 7,8-dihydroneopterin 3'-triphosphate(4-) ⇌ 2 H(+) + 3 phosphate + 7,8-dihydroneopterin  (intracellular)
   Genes: CFU_3648 or CFU_3890 or CFU_3891 or CFU_4068

27. 2-amino-4-hydroxy-6-(erythro-1,2,3-trihydroxypropyl) dihydropteridine triphosphate lyase (MNXR4511_i), EC 4.2.3.12
   H(+) + triphosphate(4-) + 6-pyruvoyl-5,6,7,8-tetrahydropterin ⇌ H(+) + 7,8-dihydroneopterin 3'-triphosphate(4-)  (intracellular)
   Genes: CFU_1374 or MetaCyc_GJNH_1381_MONOMER

28. 7,8-dihydroneopterin 3'-triphosphate acetaldehyde-lyase (6-carboxy-5,6,7,8-tetrahydropterin and triphosphate-forming) (MNXR19140_i), EC 4.1.2.50
   H(+) + H2O + 7,8-dihydroneopterin 3'-triphosphate(4-) ⇌ 2 H(+) + 6-carboxy-5,6,7,8-tetrahydropterin + triphosphate(4-) + acetaldehyde  (intracellular)
   Genes: CFU_1374

Genes: CFU_1428, MetaCyc_GJNH_1435_MONOMER, CFU_1180, MetaCyc_GJNH_703_MONOMER, MetaCyc_GJNH_1187_MONOMER, CFU_1876, MetaCyc_GJNH_1889_MONOMER, CFU_2496, MetaCyc_GJNH_2513_MONOMER, CFU_3838, MetaCyc_GJNH_3874_MONOMER, CFU_0378, CFU_3078, MetaCyc_GJNH_377_MONOMER, MetaCyc_GJNH_3100_MONOMER, CFU_3208, CFU_3648, CFU_3890, CFU_3891, CFU_4068, CFU_1374, MetaCyc_GJNH_1381_MONOMER, CFU_2895, CFU_2309, CFU_2310, CFU_4016, CFU_0623, MetaCyc_GJNH_625_MONOMER, MetaCyc_GJNH_655_MONOMER